AGORA2 Acetonema longum DSM 6540: Citric acid cycle
Organism: Acetonema longum DSM 6540
16 reactions and 46 genes.

1. aconitase (half-reaction A, Citrate hydro-lyase) (ACONTa), EC 4.2.1.3
   Citrate <-> cis-Aconitate + H2O  (cytosol)
   Genes: (ALO_RS05740 or ALO_RS05715) and unknown gene
   MetaNetX MNXR443

2. aconitase (half-reaction B, Isocitrate hydro-lyase) (ACONTb), EC 4.2.1.3
   cis-Aconitate + H2O <-> Isocitrate  (cytosol)
   Genes: unknown gene and (ALO_RS05740 or ALO_RS05715)
   MetaNetX MNXR30609

3. isocitrate dehydrogenase NAD irreversible (ICDHxi)
   Isocitrate + NAD+ -> 2-Oxoglutarate + CO2 + NADH  (cytosol)

4. isocitrate dehydrogenase (NADP) (ICDHyr), EC 1.1.1.42
   Isocitrate + NADP+ <-> 2-Oxoglutarate + CO2 + NADPH  (cytosol)

5. 2-oxoglutarate synthase (rev) (OOR2r), EC 1.2.7.3
   CO2 + Reduced ferredoxin + Succinyl-CoA <-> 2-Oxoglutarate + CoA + Oxidized ferredoxin + H+  (cytosol)
   Genes: (ALO_RS02370 or ALO_RS16320 or ALO_RS12445 or ALO_RS07395 or ALO_RS12695 or ALO_RS20405 or ALO_RS18600) or (ALO_RS12455 or ALO_RS02360 or ALO_RS18590 or ALO_RS20415 or ALO_RS03025 or ALO_RS07405) or (ALO_RS12450 or ALO_RS02365 or ALO_RS16315 or ALO_RS12690 or ALO_RS20410 or ALO_RS07400 or ALO_RS03020 or ALO_RS18595) or (ALO_RS02375 or ALO_RS07410 or ALO_RS21580)
   MetaNetX MNXR84838

6. Citrate Lyase (CITL), EC 4.1.3.6
   Citrate -> Acetate + Oxaloacetate  (cytosol)
   Genes: (ALO_RS18475 or ALO_RS18050) or (ALO_RS14360 or ALO_RS18055 or ALO_RS18470) or ALO_RS18480
   Rhea 10763; KEGG R00362; MetaNetX MNXR96731

7. Malate Dehydrogenase (MDH), EC 1.1.1.299, 1.1.1.37
   L-malate + NAD+ <-> H+ + NADH + Oxaloacetate  (cytosol)
   Genes: ALO_RS01970 or ALO_RS05700
   Rhea 21435; KEGG R00342; MetaNetX MNXR101439

8. Oxaloacetate synthase, reversible (OAASr), EC 2.3.3.1, 2.3.3.3, 4.1.3.7
   Citrate + CoA + H+ <-> Acetyl-CoA + H2O + Oxaloacetate  (cytosol)
   MetaNetX MNXR1298

9. phosphoenolpyruvate carboxykinase (PPCKr), EC 4.1.1.49
   ATP + Oxaloacetate <-> ADP + CO2 + Phosphoenolpyruvate  (cytosol)
   Genes: ALO_RS09095
   MetaNetX MNXR4383

10. succinate dehyrdogenase (SUCD4), EC 1.3.99.1
   FADH2 + Ubiquinone-8 <-> FAD + Ubiquinol-8  (cytosol)
   Genes: ((ALO_RS12260 or ALO_RS03155) and ALO_RS12255) or ALO_RS12265
   MetaNetX MNXR84240

11. fumarate reductase (FRD2), EC 1.3.99.1
   Fumarate + Menaquinol 8 -> Menaquinone 8 + Succinate  (cytosol)
   Genes: (ALO_RS03155 or ALO_RS12260) or unknown genes and ALO_RS12265 and unknown gene) or ((ALO_RS03155 or ALO_RS12260) and ALO_RS12255)
   MetaNetX MNXR26704

12. succinate dehydrogenase (SUCD1), EC 1.3.5.2
   FAD + Succinate <-> FADH2 + Fumarate  (cytosol)
   Genes: ALO_RS12265 and (ALO_RS03155 or ALO_RS12260) and ALO_RS12255
   MetaNetX MNXR82874

13. fumarate reductase (FRD3), EC 1.3.99.1
   2-Demethylmenaquinol 8 + Fumarate -> 2-Demethylmenaquinone 8 + Succinate  (cytosol)
   Genes: (ALO_RS03155 or ALO_RS12260) or (unknown gene and ALO_RS12265 and unknown genes or (ALO_RS12255 and (ALO_RS12260 or ALO_RS03155))
   MetaNetX MNXR69006

14. succinate dehydrogenase (irreversible) (SUCDi), EC 1.3.5.2
   Ubiquinone-8 + Succinate -> Fumarate + Ubiquinol-8  (cytosol)
   Genes: (ALO_RS03155 or ALO_RS12260) or unknown genes and ALO_RS12265 and unknown gene) or ((ALO_RS03155 or ALO_RS12260) and ALO_RS12255)
   MetaNetX MNXR69008

15. fumarate reductase (FRD7), EC 1.3.99.1
   Fumarate + Ubiquinol-8 -> Ubiquinone-8 + Succinate  (cytosol)

16. Fumarase (FUM), EC 4.2.1.2
   Fumarate + H2O <-> L-malate  (cytosol)
   Genes: ALO_RS01395 or ALO_RS10120 or ALO_RS11160 or ALO_RS01400 or ALO_RS12275 or ALO_RS12270 or ALO_RS10115
   Rhea 12463; KEGG R01082; MetaNetX MNXR99705